# Enzyme classification > EC_3 hydrolases > EC_3 > 1 hydrolase acting on ester bond

Organism: Chondrus crispus
Source: MapMan bin assignment (Mercator4 X4, Ensembl Plants 39)

Genes assigned to this bin (18):
- CHC_T00000240001 (hypothetical protein)
- CHC_T00001291001 (hypothetical protein)
- CHC_T00002260001 (hypothetical protein)
- CHC_T00005073001 (hypothetical protein)
- CHC_T00005313001 (hypothetical protein)
- CHC_T00005462001 (hypothetical protein)
- CHC_T00005773001 (hypothetical protein)
- CHC_T00006903001 (hypothetical protein)
- CHC_T00007222001 (hypothetical protein)
- CHC_T00007836001 (hypothetical protein)
- CHC_T00008307001 (3-hydroxyisobutyryl-CoA hydrolase)
- CHC_T00008495001 (Peptidyl-tRNA hydrolase 2, mitochondrial)
- CHC_T00008718001 (Pyridoxal phosphatase)
- CHC_T00008749001 (inorganic pyrophosphatase fused with fructose-1, 6-bisphosphatase)
- CHC_T00008794001 (to fill in)
- CHC_T00009148001 (probable S-formylglutathione hydrolase)
- CHC_T00010222001 (PLD2)
- ycf56 (conserved hypothetical plastid protein)

Identifier: 50.3.1
Parent bin: Enzyme classification > EC_3 hydrolases
